Pathway: Glyoxylate and dicarboxylate metabolism - Monomorium pharaonis (pharaoh ant)
KEGG pathway mpha00630
Organism: Monomorium pharaonis (pharaoh ant) (Eukaryotes > Animals > Insects > Hymenoptera)
Genes are placed on KEGG's reference pathway by orthology. The organism may not use every step.
Class: Metabolism > Carbohydrate metabolism

## Photorespiration (module M00532, partly present)
1. D-Ribulose 1,5-bisphosphate => 2-Phosphoglycolate + 3-Phospho-D-glycerate. Reaction R03140. No gene is listed for this step.
2. 2-Phosphoglycolate => Glycolate. 2-Phosphoglycolate + H2O <=> Glycolate + Orthophosphate (R01334, EC 3.1.3.18). Catalysed by phosphoglycolate phosphatase: 105839227.
3. Glycolate + Oxygen <=> Glyoxylate + Hydrogen peroxide (R00475, EC 1.1.3.15). Catalysed by (S)-2-hydroxy-acid oxidase: Hao (105832119).
4. Hydrogen peroxide => Oxygen. 2 Hydrogen peroxide <=> Oxygen + 2 H2O (R00009, EC 1.11.1.6). Catalysed by catalase: Cat (105838933).
5. From the product of step 3: Glyoxylate + L-Glutamate => 2-Oxoglutarate + Glycine. Glycine + 2-Oxoglutarate <=> Glyoxylate + L-Glutamate (R00372, EC 2.6.1.44). Catalysed by alanine-glyoxylate transaminase / serine-glyoxylate transaminase / serine-pyruvate transaminase: Agxt (105834639).
Alternative to step 5: Glyoxylate => Glycine. L-Alanine + Glyoxylate <=> Pyruvate + Glycine (R00369, EC 2.6.1.44). Catalysed by alanine-glyoxylate transaminase / serine-glyoxylate transaminase / serine-pyruvate transaminase: Agxt.
6. Glycine => L-Serine. 5,10-Methylenetetrahydrofolate + Glycine + H2O <=> Tetrahydrofolate + L-Serine (R00945, EC 2.1.2.1). Catalysed by glycine hydroxymethyltransferase: Shmt (105830150).
7. L-Serine + Glyoxylate <=> Hydroxypyruvate + Glycine (R00588, EC 2.6.1.45). Catalysed by alanine-glyoxylate transaminase / serine-glyoxylate transaminase / serine-pyruvate transaminase: Agxt.
8. Hydroxypyruvate => D-Glycerate. D-Glycerate + NAD+ <=> Hydroxypyruvate + NADH + H+ (R01388, EC 1.1.1.81). Catalysed by glyoxylate/hydroxypyruvate reductase: 105833190, 105834561, 105835621, 105835848. Alternatively: D-Glycerate + NADP+ <=> Hydroxypyruvate + NADPH + H+ (R01392, EC 1.1.1.79, 1.1.1.81). Catalysed by glyoxylate/hydroxypyruvate reductase: 105833190, 105834561, 105835621, 105835848.
9. D-Glycerate => 3-Phospho-D-glycerate. Reaction R01514. No gene is listed for this step.
10. From the product of step 7: Glycine => Ammonia. Glycine + Tetrahydrofolate + NAD+ <=> 5,10-Methylenetetrahydrofolate + Ammonia + CO2 + NADH + H+ (R01221, EC 1.4.1.27). Catalysed by glycine cleavage system P protein (glycine dehydrogenase): 105830264; dihydrolipoyl dehydrogenase: 105833011; glycine cleavage system T protein (aminomethyltransferase): 105831786; glycine cleavage system H protein: ppl (105839135).

## Glyoxylate cycle (module M00012, partly present)
1. Acetyl-CoA + Oxaloacetate <=> Citrate. Citrate + CoA <=> Acetyl-CoA + H2O + Oxaloacetate (R00351, EC 2.3.3.1). Catalysed by citrate synthase: 105831212, kdn (105834266).
2. Citrate <=> cis-Aconitate. Citrate <=> cis-Aconitate + H2O (R01325, EC 4.2.1.3). Catalysed by aconitate hydratase: 105835362, 105838981.
3. cis-Aconitate <=> Isocitrate. Isocitrate <=> cis-Aconitate + H2O (R01900, EC 4.2.1.3). Catalysed by aconitate hydratase: 105835362, 105838981.
4. Isocitrate => Glyoxylate. Reaction R00479. No gene is listed for this step.
5. Acetyl-CoA + Glyoxylate => (S)-Malate. Reaction R00472 or R00473 then R10612. No gene is listed for this step.
6. (S)-Malate <=> Oxaloacetate. (S)-Malate + NAD+ <=> Oxaloacetate + NADH + H+ (R00342, EC 1.1.1.37). Catalysed by malate dehydrogenase: Mdh1 (105838367); malate dehydrogenase: 105837035, Mdh2 (105837450).

## Further reactions
Acetyl-CoA => Acetoacetyl-CoA. 2 Acetyl-CoA <=> CoA + Acetoacetyl-CoA (R00238, EC 2.3.1.9). Catalysed by acetyl-CoA C-acetyltransferase: Acat2 (105833300), Acat1 (105840362).
Glycolate <=> Glyoxylate. Glycolate + NADP+ <=> Glyoxylate + NADPH + H+ (R00465, EC 1.1.1.79). Catalysed by glyoxylate/hydroxypyruvate reductase: 105833190, 105834561, 105835621, 105835848.
L-Glutamate => L-Glutamine. ATP + L-Glutamate + Ammonia <=> ADP + Orthophosphate + L-Glutamine (R00253, EC 6.3.1.2). Catalysed by glutamine synthetase: Gs2 (105838474).
Hydroxypyruvate <=> 2-Hydroxy-3-oxopropanoate (R01394, EC 5.3.1.22). Catalysed by hydroxypyruvate isomerase: Gip (105836844).
D-Glycerate => 2-Phospho-D-glycerate. D-Glycerate + ATP <=> 2-Phospho-D-glycerate + ADP (R08572, EC 2.7.1.165). Catalysed by glycerate 2-kinase: 105828848, 105841154.
Acetate => Acetyl-CoA. ATP + Acetate + CoA <=> AMP + Diphosphate + Acetyl-CoA (R00235, EC 6.2.1.1). Catalysed by acetyl-CoA synthetase: AcCoAS (105836085).
N-Formylderivatives => Formate. L-Formylkynurenine + H2O <=> Formate + L-Kynurenine (R01959, EC 3.5.1.9). Catalysed by arylformamidase: KFase (105838242).

## Modules complete in this genome
Glycine cleavage system (M00621)
